Spermidine biosynthesis in Anaerobacillus isosaccharinicus

Class: Amine and polyamine biosynthesis. Proteins placed by automatic annotation (unreviewed entries).

Sub-pathway: spermidine from putrescine
Step 1 of 1: spermidine synthase (EC 2.5.1.16). Genes: speE (AWH56_006520, A0A1S2L0F2)
  S-adenosyl 3-(methylsulfanyl)propylamine + putrescine = S-methyl-5'-thioadenosine + spermidine + H(+) [RHEA:12721]
